A KEGG organism pathway
Organism: Malassezia globosa (Eukaryotes > Fungi > Basidiomycetes > Malasseziomycetes)
Derived from the reference map by orthology, which does not show that the pathway is active here.

## Reactions
L-Tyrosine <=> 3-(4-Hydroxyphenyl)pyruvate. L-Tyrosine + 2-Oxoglutarate <=> 3-(4-Hydroxyphenyl)pyruvate + L-Glutamate (R00734, EC 2.6.1.1, 2.6.1.9). Catalysed by histidinol-phosphate aminotransferase: MGL_3232; aspartate aminotransferase, cytoplasmic: MGL_3528; aspartate aminotransferase, mitochondrial: MGL_0869.
3,4-Dihydroxy-L-phenylalanine => Dopamine. 3,4-Dihydroxy-L-phenylalanine <=> Dopamine + CO2 (R02080, EC 4.1.1.28). Catalysed by aromatic-L-amino-acid/L-tryptophan decarboxylase: MGL_3372.
L-Tyrosine => Tyramine. L-Tyrosine <=> Tyramine + CO2 (R00736, EC 4.1.1.28). Catalysed by aromatic-L-amino-acid/L-tryptophan decarboxylase: MGL_3372.
3-Fumarylpyruvate => Pyruvate + Fumarate. 3-Fumarylpyruvate + H2O <=> Fumarate + Pyruvate (R01085, EC 3.7.1.5). Catalysed by acylpyruvate hydrolase: MGL_2178.
Succinate semialdehyde => Succinate. Succinate semialdehyde + NAD+ + H2O <=> Succinate + NADH + H+ (R00713, EC 1.2.1.16). Catalysed by succinate-semialdehyde dehydrogenase / glutarate-semialdehyde dehydrogenase: MGL_2098.
Succinate semialdehyde => Succinate. Succinate semialdehyde + NADP+ + H2O <=> Succinate + NADPH + H+ (R00714, EC 1.2.1.16, 1.2.1.79). Catalysed by succinate-semialdehyde dehydrogenase / glutarate-semialdehyde dehydrogenase: MGL_2098.
3,4-Dihydroxyphenylethyleneglycol <=> 3,4-Dihydroxymandelaldehyde. 3,4-Dihydroxyphenylethyleneglycol + NAD+ <=> 3,4-Dihydroxymandelaldehyde + NADH + H+ (R04880, EC 1.1.1.1). Catalysed by S-(hydroxymethyl)glutathione dehydrogenase / alcohol dehydrogenase: MGL_0044.

## Compounds on the reference map, across all species
Pyruvate; Succinate; L-Tyrosine; Fumarate; Phenol; Acetoacetate; Succinate semialdehyde; 3,4-Dihydroxy-L-phenylalanine; Tyramine; Hydroquinone; Homogentisate; L-Noradrenaline; 2,5-Dihydroxybenzoate; 4-Hydroxyphenylacetate; L-Adrenaline; 4-Coumarate; Dopaquinone; 4-Maleylacetoacetate; 3,5-Diiodo-L-tyrosine; 4-Fumarylacetoacetate; 3,4-Dihydroxyphenylacetate; 3-(4-Hydroxyphenyl)pyruvate; Maleic acid; L-Dopachrome; Thyroxine; Rosmarinate; Maleylpyruvate; N-Methyltyramine; Triiodothyronine; 3-Fumarylpyruvate; 3-Iodo-L-tyrosine; 2-Oxohept-3-enedioate; 4-Chlorophenylacetate; Dopamine; 4-Hydroxyphenylacetaldehyde; (R)-3-(4-Hydroxyphenyl)lactate; 3,4-Dihydroxyphenylacetaldehyde; 3-(3,4-Dihydroxyphenyl)pyruvate; 5-Carboxy-2-oxohept-3-enedioate; 5,6-Dihydroxyindole-2-carboxylate; 5-Carboxymethyl-2-hydroxymuconate; 3-Amino-3-(4-hydroxyphenyl)propanoate; 2-Hydroxy-5-carboxymethylmuconate semialdehyde; 4-(L-Alanin-3-yl)-2-hydroxy-cis,cis-muconate 6-semialdehyde; 5-(L-Alanin-3-yl)-2-hydroxy-cis,cis-muconate 6-semialdehyde; 4-Hydroxyphenylacetyl-CoA; 2-Hydroxy-3-(4-hydroxyphenyl)propenoate; 3,4-Dihydroxyphenylethyleneglycol; 3,4-Dihydroxymandelaldehyde; 5,6-Dihydroxyindole; Indole-5,6-quinone; 3,4-Dihydroxymandelate; 3-Methoxy-4-hydroxyphenylacetaldehyde; Homovanillate; 3-Methoxy-4-hydroxyphenylglycolaldehyde; 3-Methoxy-4-hydroxymandelate; Gentisate aldehyde; 3-Methoxytyramine; L-Metanephrine; L-Normetanephrine; 3-Hydroxyphenylacetate; 3-Methoxy-4-hydroxyphenylethyleneglycol; 4-Hydroxyphenylacetylglutamic acid; p-Hydroxyphenylacetylglycine; 2-Hydroxyhepta-2,4-dienedioate; 2-Carboxy-2,3-dihydro-5,6-dihydroxyindole; 4-Hydroxyphenylethanol; Salidroside; Stizolobate; Stizolobinate; Hordenine; 2,4-Dihydroxyhept-2-enedioate; 3,4-Dihydroxyphenylpropanoate; Cysteinyldopa; Phaeomelanin; Eumelanin; 5,6-Indolequinone-2-carboxylic acid; (R)-3-(3,4-Dihydroxyphenyl)lactate

The pathway described above: Tyrosine metabolism - Malassezia globosa
KEGG pathway mgl00350
Class: Metabolism > Amino acid metabolism

## Related pathways
Citrate cycle (TCA cycle); Phenylalanine metabolism; Phenylalanine, tyrosine and tryptophan biosynthesis; Pyruvate metabolism; Butanoate metabolism
